MapMan bin: Carbohydrate metabolism > mannose metabolism > phosphomannomutase
Species: Chenopodium quinoa
Database: MapMan bin assignment (MapMan store resource 546)
Identifier: 3.6.2
Parent bin: Carbohydrate metabolism > mannose metabolism

Genes assigned to this bin (4):
aur62029746-ra, aur62006403-ra, aur62014188-ra, aur62039518-ra
